Organism: Puccinia graminis f. sp. tritici CRL 75-36-700-3. Proteins placed by automatic annotation (unreviewed entries).

Sub-pathway: 2-oxobutanoate from L-threonine
Step 1 of 1: threonine ammonia-lyase (EC 4.3.1.19). Genes: PGTG_01359 (E3JVF3)
  L-threonine = 2-oxobutanoate + NH4(+) [RHEA:22108]

Sub-pathway: L-isoleucine from 2-oxobutanoate
Step 1 of 4: acetolactate synthase (EC 2.2.1.6). Genes: PGTG_04994 (E3K3I1)
  2 pyruvate + H(+) = (2S)-2-acetolactate + CO2 [RHEA:25249]
Step 2 of 4: ketol-acid reductoisomerase (NADP(+)) (EC 1.1.1.86); ketol-acid reductoisomerase [NAD(P)(+)] (EC 1.1.1.383). Genes: PGTG_04900 (E3K387)
  (2R)-2,3-dihydroxy-3-methylbutanoate + NADP(+) = (2S)-2-acetolactate + NADPH + H(+) [RHEA:22068]
  (2R,3R)-2,3-dihydroxy-3-methylpentanoate + NADP(+) = (S)-2-ethyl-2-hydroxy-3-oxobutanoate + NADPH + H(+) [RHEA:13493]
Step 3 of 4: dihydroxy-acid dehydratase (EC 4.2.1.9). Genes: PGTG_09284 (E3KGZ6)
  (2R)-2,3-dihydroxy-3-methylbutanoate = 3-methyl-2-oxobutanoate + H2O [RHEA:24809]
  (2R,3R)-2,3-dihydroxy-3-methylpentanoate = (S)-3-methyl-2-oxopentanoate + H2O [RHEA:27694]

Pathway: L-isoleucine biosynthesis (amino-acid biosynthesis) in Puccinia graminis f. sp. tritici CRL 75-36-700-3.
